Organism: Exophiala dermatitidis NIH/UT8656. Proteins placed by automatic annotation (unreviewed entries).

Sub-pathway: acetoacetyl-CoA from succinyl-CoA
Step 1 of 1: 3-oxoacid CoA-transferase (EC 2.8.3.5). Genes: HMPREF1120_04152 (H6BWD2), HMPREF1120_06446 (H6C4A0), HMPREF1120_07240 (H6C6A1)
  a 3-oxo acid + succinyl-CoA = a 3-oxoacyl-CoA + succinate [RHEA:24564]

Pathway: succinyl-CoA degradation (ketone metabolism) in Exophiala dermatitidis NIH/UT8656.
